Glutathione metabolism in Chryseobacterium cheonjiense

Class: Sulfur metabolism. Proteins placed by automatic annotation (unreviewed entries).

Member: gamma-glutamyltransferase (EC 2.3.2.2); glutathione gamma-glutamate hydrolase (EC 3.4.19.13). Genes: ggt (HHL20_04040, A0A7Y0A4H9)
  an N-terminal (5-L-glutamyl)-[peptide] + an alpha-amino acid = 5-L-glutamyl amino acid + an N-terminal L-alpha-aminoacyl-[peptide] [RHEA:23904]
  glutathione + H2O = L-cysteinylglycine + L-glutamate [RHEA:28807]
  an S-substituted glutathione + H2O = an S-substituted L-cysteinylglycine + L-glutamate [RHEA:59468]
